CDP-diacylglycerol biosynthesis in Spirosoma endbachense

Class: Phospholipid metabolism. Proteins placed by automatic annotation (unreviewed entries).

Sub-pathway: CDP-diacylglycerol from sn-glycerol 3-phosphate
Step 3 of 3: phosphatidate cytidylyltransferase (EC 2.7.7.41). Genes: GJR95_23195 (A0A6P1VX93)
  a 1,2-diacyl-sn-glycero-3-phosphate + CTP + H(+) = a CDP-1,2-diacyl-sn-glycerol + diphosphate [RHEA:16229]
